Mitophagy - yeast in Saccharomyces eubayanus
Subsystem of ecModel_batch_curated (Yeast-Species-GEMs, ec_Saccharomyces_eubayanus_GEM), a genome-scale metabolic model of Saccharomyces eubayanus. It holds 16 reactions and 1 gene.

1. PI 4-P 5-kinase (1-16:0, 2-16:1), nucleus, EC 2.7.1.68
   ATP + 1-phosphatidyl-1D-myo-inositol 4-phosphate (1-16:0, 2-16:1) => ADP + H+ + 1-phosphatidyl-1D-myo-inositol 4,5-bisphosphate (1-16:0, 2-16:1)  (nucleus)
   Genes: A0A0L8RPF0_SACEU

2. PI 4-P 5-kinase (1-16:1, 2-16:1), nucleus, EC 2.7.1.68
   ATP + 1-phosphatidyl-1D-myo-inositol 4-phosphate (1-16:1, 2-16:1) => ADP + H+ + 1-phosphatidyl-1D-myo-inositol 4,5-bisphosphate (1-16:1, 2-16:1)  (nucleus)
   Genes: A0A0L8RPF0_SACEU

3. PI 4-P 5-kinase (1-18:0, 2-16:1), nucleus, EC 2.7.1.68
   ATP + 1-phosphatidyl-1D-myo-inositol 4-phosphate (1-18:0, 2-16:1) => ADP + H+ + 1-phosphatidyl-1D-myo-inositol 4,5-bisphosphate (1-18:0, 2-16:1)  (nucleus)
   Genes: A0A0L8RPF0_SACEU

4. PI 4-P 5-kinase (1-18:1, 2-16:1), nucleus, EC 2.7.1.68
   ATP + 1-phosphatidyl-1D-myo-inositol 4-phosphate (1-18:1, 2-16:1) => ADP + H+ + 1-phosphatidyl-1D-myo-inositol 4,5-bisphosphate (1-18:1, 2-16:1)  (nucleus)
   Genes: A0A0L8RPF0_SACEU

5. PI 4-P 5-kinase (1-16:0, 2-18:1), nucleus, EC 2.7.1.68
   ATP + 1-phosphatidyl-1D-myo-inositol 4-phosphate (1-16:0, 2-18:1) => ADP + H+ + 1-phosphatidyl-1D-myo-inositol 4,5-bisphosphate (1-16:0, 2-18:1)  (nucleus)
   Genes: A0A0L8RPF0_SACEU

6. PI 4-P 5-kinase (1-16:1, 2-18:1), nucleus, EC 2.7.1.68
   ATP + 1-phosphatidyl-1D-myo-inositol 4-phosphate (1-16:1, 2-18:1) => ADP + H+ + 1-phosphatidyl-1D-myo-inositol 4,5-bisphosphate (1-16:1, 2-18:1)  (nucleus)
   Genes: A0A0L8RPF0_SACEU

7. PI 4-P 5-kinase (1-18:0, 2-18:1), nucleus, EC 2.7.1.68
   ATP + 1-phosphatidyl-1D-myo-inositol 4-phosphate (1-18:0, 2-18:1) => ADP + H+ + 1-phosphatidyl-1D-myo-inositol 4,5-bisphosphate (1-18:0, 2-18:1)  (nucleus)
   Genes: A0A0L8RPF0_SACEU

8. PI 4-P 5-kinase (1-18:1, 2-18:1), nucleus, EC 2.7.1.68
   ATP + 1-phosphatidyl-1D-myo-inositol 4-phosphate (1-18:1, 2-18:1) => ADP + H+ + 1-phosphatidyl-1D-myo-inositol 4,5-bisphosphate (1-18:1, 2-18:1)  (nucleus)
   Genes: A0A0L8RPF0_SACEU

9. PI 4-P 5-kinase (1-16:0, 2-16:1), cell envelope, EC 2.7.1.68
   ATP + 1-phosphatidyl-1D-myo-inositol 4-phosphate (1-16:0, 2-16:1) => H+ + ADP + 1-phosphatidyl-1D-myo-inositol 4,5-bisphosphate (1-16:0, 2-16:1)  (cell envelope)
   Genes: A0A0L8RPF0_SACEU

10. PI 4-P 5-kinase (1-16:1, 2-16:1), cell envelope, EC 2.7.1.68
   ATP + 1-phosphatidyl-1D-myo-inositol 4-phosphate (1-16:1, 2-16:1) => H+ + ADP + 1-phosphatidyl-1D-myo-inositol 4,5-bisphosphate (1-16:1, 2-16:1)  (cell envelope)
   Genes: A0A0L8RPF0_SACEU

11. PI 4-P 5-kinase (1-18:0, 2-16:1), cell envelope, EC 2.7.1.68
   ATP + 1-phosphatidyl-1D-myo-inositol 4-phosphate (1-18:0, 2-16:1) => H+ + ADP + 1-phosphatidyl-1D-myo-inositol 4,5-bisphosphate (1-18:0, 2-16:1)  (cell envelope)
   Genes: A0A0L8RPF0_SACEU

12. PI 4-P 5-kinase (1-18:1, 2-16:1), cell envelope, EC 2.7.1.68
   ATP + 1-phosphatidyl-1D-myo-inositol 4-phosphate (1-18:1, 2-16:1) => H+ + ADP + 1-phosphatidyl-1D-myo-inositol 4,5-bisphosphate (1-18:1, 2-16:1)  (cell envelope)
   Genes: A0A0L8RPF0_SACEU

13. PI 4-P 5-kinase (1-16:0, 2-18:1), cell envelope, EC 2.7.1.68
   ATP + 1-phosphatidyl-1D-myo-inositol 4-phosphate (1-16:0, 2-18:1) => H+ + ADP + 1-phosphatidyl-1D-myo-inositol 4,5-bisphosphate (1-16:0, 2-18:1)  (cell envelope)
   Genes: A0A0L8RPF0_SACEU

14. PI 4-P 5-kinase (1-16:1, 2-18:1), cell envelope, EC 2.7.1.68
   ATP + 1-phosphatidyl-1D-myo-inositol 4-phosphate (1-16:1, 2-18:1) => H+ + ADP + 1-phosphatidyl-1D-myo-inositol 4,5-bisphosphate (1-16:1, 2-18:1)  (cell envelope)
   Genes: A0A0L8RPF0_SACEU

15. PI 4-P 5-kinase (1-18:0, 2-18:1), cell envelope, EC 2.7.1.68
   ATP + 1-phosphatidyl-1D-myo-inositol 4-phosphate (1-18:0, 2-18:1) => H+ + ADP + 1-phosphatidyl-1D-myo-inositol 4,5-bisphosphate (1-18:0, 2-18:1)  (cell envelope)
   Genes: A0A0L8RPF0_SACEU

16. PI 4-P 5-kinase (1-18:1, 2-18:1), cell envelope, EC 2.7.1.68
   ATP + 1-phosphatidyl-1D-myo-inositol 4-phosphate (1-18:1, 2-18:1) => H+ + ADP + 1-phosphatidyl-1D-myo-inositol 4,5-bisphosphate (1-18:1, 2-18:1)  (cell envelope)
   Genes: A0A0L8RPF0_SACEU